Pathway: Cobalamin transport and metabolism - Gymnodinialimonas ceratoperidinii
KEGG pathway gce04980
Organism: Gymnodinialimonas ceratoperidinii (Prokaryotes > Bacteria > Alphaproteobacteria > Gymnodinialimonas)
Genes are placed on KEGG's reference pathway by orthology. The organism may not use every step.
Class: Organismal Systems > Digestive system

## Interactions and regulation (reference wiring, genes placed by orthology)
- KYE46_00035 [MMAB] activates Cob(II)alamin by binding.
- Cobamide coenzyme activates scpA.
- Cobamide coenzyme binds meaB.
- meaB binds scpA.

## Genes
- KYE46_00035: cob(I)yrinic acid a,c-diamide adenosyltransferase [K00798; EC 2.5.1.17]
- meaB (KYE46_05470): methylmalonyl Co-A mutase-associated GTPase MeaB [K07588; EC 3.6.5.-]
- scpA (KYE46_05855): methylmalonyl-CoA mutase [K01847; EC 5.4.99.2]
- bmt (KYE46_11515): betaine--homocysteine S-methyltransferase [K00548; EC 2.1.1.13]
- KYE46_11780: dihydropteroate synthase [K00548; EC 2.1.1.13]
